Pathway: Polyketide sugar unit biosynthesis - Bacillus pseudomycoides 219298
KEGG pathway bmyc00523
Organism: Bacillus pseudomycoides 219298 (Prokaryotes > Bacteria > Bacilli > Bacillus)
Genes are placed on KEGG's reference pathway by orthology. The organism may not use every step.
Class: Metabolism > Metabolism of terpenoids and polyketides

dTDP-L-Rha biosynthesis, Glc-1P => dTDP-L-Rha (module M00793, complete in this genome):
1. D-Glucose 1-phosphate => dTDP-glucose. dTTP + D-Glucose 1-phosphate <=> Diphosphate + dTDP-glucose (R02328, EC 2.7.7.24). Catalysed by glucose-1-phosphate thymidylyltransferase: DJ92_3843.
2. dTDP-glucose => dTDP-4-oxo-6-deoxy-D-glucose. dTDP-glucose <=> dTDP-4-oxo-6-deoxy-D-glucose + H2O (R06513, EC 4.2.1.46). Catalysed by dTDP-glucose 4,6-dehydratase: rfbB (DJ92_3845).
3. dTDP-4-oxo-6-deoxy-D-glucose <=> dTDP-4-dehydro-beta-L-rhamnose (R06514, EC 5.1.3.13). Catalysed by dTDP-4-dehydrorhamnose 3,5-epimerase: rfbC (DJ92_3844).
4. dTDP-4-dehydro-beta-L-rhamnose => dTDP-L-rhamnose. dTDP-L-rhamnose + NADP+ <=> dTDP-4-dehydro-beta-L-rhamnose + NADPH + H+ (R02777, EC 1.1.1.133). Catalysed by dTDP-4-dehydrorhamnose reductase: rfbD (DJ92_3846).

Modules complete in this genome:
* dTDP-L-Rha biosynthesis, Glc-1P => dTDP-L-Rha (M00793)
